Caprolactam degradation - Actinomadura welshii
KEGG pathway aws00930
Organism: Actinomadura welshii (Prokaryotes > Bacteria > Actinomycetota > Actinomadura)
Genes are placed on KEGG's reference pathway by orthology. The organism may not use every step.
Class: Metabolism > Xenobiotics biodegradation and metabolism

Reactions
5-Carboxy-2-pentenoyl-CoA => (3S)-3-Hydroxyadipyl-CoA. 5-Carboxy-2-pentenoyl-CoA + H2O <=> (3S)-3-Hydroxyadipyl-CoA (R06942, EC 4.2.1.17). Catalysed by enoyl-CoA hydratase: ACN3XK_21150, ACN3XK_23315, ACN3XK_45220, ACN3XK_46190, ACN3XK_48295, ACN3XK_48885.
